Rhodotorula_diobovata_UCD-FST_08-225_GCA_006352295.1-O--247.306813908528 (zoey-rw/soil_microbe_GEMs): Glycolysis / Gluconeogenesis
Organism: Rhodotorula diobovata
14 reactions and 9 genes.
The model file names no subsystems; reactions are grouped by the subsystem or pathway that their identifiers have in BiGG, VMH, KEGG or MetaCyc, so a group may be only a fragment of its pathway.

- acetaldehyde + H+ + NADH(2-) <-> ethanol + NAD(1-) in the mitochondrion. ethanol:NAD+ oxidoreductase (1.1.1.1|1.1.1.71), encoded by TNY17316.1. KEGG R00754.
- H+ + NADH(2-) + pyruvate <-> (S)-lactate + NAD(1-) in the peroxisome. (S)-Lactate:NAD+ oxidoreductase (1.1.1.27), no gene assigned. KEGG R00703.
- beta-D-fructofuranose 1,6-bisphosphate(4-) <-> glycerone phosphate + D-glyceraldehyde 3-phosphate(2-) in the cytosol. D-fructose-1.6-bisphosphate D-glyceraldehyde-3-phosphate-lyase (glycerone-phosphate-forming) (4.1.2.13), encoded by TNY18861.1. KEGG R01070.
- glycerone phosphate <-> D-glyceraldehyde 3-phosphate(2-) in the cytosol. D-glyceraldehyde-3-phosphate aldose-ketose-isomerase (5.3.1.1), encoded by TNY18363.1. KEGG R01015.
- D-glyceraldehyde 3-phosphate(2-) + NAD(1-) + phosphate -> 3-phosphonato-D-glyceroyl phosphate(4-) + H+ + NADH(2-) in the cytosol. D-glyceraldehyde-3-phosphate:NAD+ oxidoreductase (phosphorylating) (1.2.1.12|1.2.1.59), encoded by TNY17293.1. KEGG R01061.
- 3-phosphonato-D-glyceroyl phosphate(4-) + ADP(3-) <-> 3-phosphonato-D-glycerate(3-) + ATP(4-) in the cytosol. ATP:3-phospho-D-glycerate 1-phosphotransferase (2.7.2.3), encoded by TNY24597.1. KEGG R01512.
- 3-phosphonato-D-glycerate(3-) <-> 2-phosphonato-D-glycerate(3-) in the cytosol. D-phosphoglycerate 2.3-phosphomutase (5.4.2.11|5.4.2.12), encoded by TNY18854.1. KEGG R01518.
- 2-phosphonato-D-glycerate(3-) <-> H2O + phosphonatoenolpyruvate in the cytosol. 2-phospho-D-glycerate hydro-lyase (phosphoenolpyruvate-forming) (4.2.1.11), encoded by TNY24465.1. KEGG R00658.
- 3-phosphonato-D-glyceroyl phosphate(4-) -> 2,3-bisphosphonato-D-glycerate(5-) + H+ in the cytosol. 3-phospho-D-glycerate 1.2-phosphomutase (5.4.2.4), no gene assigned. KEGG R01662.
- acetaldehyde + H+ + NADH(2-) <-> ethanol + NAD(1-) in the cytosol. ethanol:NAD+ oxidoreductase (1.1.1.1|1.1.1.71), encoded by TNY17316.1. KEGG R00754.
- (S)-lactate + NAD(1-) <-> H+ + NADH(2-) + pyruvate in the cytosol. (S)-Lactate:NAD+ oxidoreductase (1.1.1.27), no gene assigned. KEGG R00703.
- D-glyceraldehyde 3-phosphate(2-) + NADP(3-) + phosphate -> 3-phosphonato-D-glyceroyl phosphate(4-) + H+ + NADPH(4-) in the cytosol. D-glyceraldehyde-3-phosphate:NADP+ oxidoreductase (phosphorylating) (1.2.1.13|1.2.1.59), no gene assigned. KEGG R01063.
- alpha-D-glucose 6-phosphate(2-) <-> beta-D-fructofuranose 6-phosphate(2-) in the cytosol. D-Glucose 6-phosphate ketol-isomerase (5.3.1.9), encoded by TNY18007.1. KEGG R02740.
- alpha-D-glucose 6-phosphate(2-) <-> alpha-D-glucose 1-phosphate(2-) in the cytosol. D-Glucose 1-phosphate 1.6-phosphomutase (5.4.2.2|5.4.2.5), encoded by TNY22428.1. KEGG R00959.